AGORA2 Lactobacillus murinus ERR2221126: Folate metabolism
Organism: Lactobacillus murinus ERR2221126
11 reactions and 7 genes.
Reactions are grouped by the subsystem they have in other AGORA2 strains.

1. alkaline phosphatase (Dihydroneopterin) (AKP1), EC 3.1.3.1
   7,8-dihydroneopterin 3-triphosphate(4-) + 3 H2O → Dihydroneopterin + 2 H+ + 3 phosphate  (cytoplasm)
   Genes: ERR2221126.contigs.RAST.CDS.646

2. dihydrofolate synthase (DHFS), EC 6.3.2.12
   ATP + Dihydropteroate + L-glutamate → ADP + 7,8-Dihydrofolate + H+ + phosphate  (cytoplasm)
   Genes: ERR2221126.contigs.RAST.CDS.2029 and ERR2221126.contigs.RAST.CDS.2029

3. dihydrofolate reductase (DHFOR2), EC 1.5.1.3
   7,8-Dihydrofolate + NADP+ ⇌ Folate + NADPH  (cytoplasm)
   Genes: ERR2221126.contigs.RAST.CDS.1041 or ERR2221126.contigs.RAST.CDS.804

4. Dihydrofolate Reductase (DHFR), EC 1.5.1.3
   7,8-Dihydrofolate + H+ + NADPH ⇌ NADP+ + 5,6,7,8-Tetrahydrofolate  (cytoplasm)
   Genes: ERR2221126.contigs.RAST.CDS.1041 or ERR2221126.contigs.RAST.CDS.804

5. TetrahydrofolateL-glutamate gamma-ligase (ADP-forming) (FPGS_tm), EC 6.3.2.17
   ATP + L-glutamate + 5,6,7,8-Tetrahydrofolate → ADP + H+ + phosphate + Tetrahydrofolyl-[Glu](2)  (cytoplasm)
   Genes: ERR2221126.contigs.RAST.CDS.2029 and ERR2221126.contigs.RAST.CDS.2029

6. Formate-Tetrahydrofolate Ligase (FTHFL), EC 6.3.2.17
   ATP + Formate + 5,6,7,8-Tetrahydrofolate → 10-Formyltetrahydrofolate + ADP + phosphate  (cytoplasm)
   Genes: ERR2221126.contigs.RAST.CDS.606

7. Folylpolyglutamate Synthetase (10Fthf) (FPGS7), EC 6.3.2.17
   10-Formyltetrahydrofolate + ATP + 4 L-glutamate → 10-formyltetrahydrofolate-[Glu](5) + ADP + 3 H2O + H+ + phosphate  (cytoplasm)
   Genes: ERR2221126.contigs.RAST.CDS.2029 and ERR2221126.contigs.RAST.CDS.2029

8. Methenyltetrahydrofolate Cyclohydrolase (MTHFC), EC 3.5.4.9
   H2O + 5,10-Methenyltetrahydrofolate ⇌ 10-Formyltetrahydrofolate + H+  (cytoplasm)
   Genes: ERR2221126.contigs.RAST.CDS.606 or (ERR2221126.contigs.RAST.CDS.2135 and ERR2221126.contigs.RAST.CDS.2135)

9. 5-Formethyltetrahydrofolate Cyclo-Ligase (FTHFCL), EC 6.3.3.2
   5-formyltetrahydrofolate(2-) + ATP → ADP + 5,10-Methenyltetrahydrofolate + phosphate  (cytoplasm)
   Genes: ERR2221126.contigs.RAST.CDS.402

10. Methylenetetrahydrofolate Dehydrogenase (NADP) (MTHFD), EC 1.5.1.5
   5,10-Methylenetetrahydrofolate + NADP+ ⇌ 5,10-Methenyltetrahydrofolate + NADPH  (cytoplasm)
   Genes: ERR2221126.contigs.RAST.CDS.2135 and ERR2221126.contigs.RAST.CDS.2135

11. methylenetetrahydrofolate reductase NADPH2 (METFR), EC 1.5.1.20
   5-Methyltetrahydrofolate + NADP+ ⇌ 2 H+ + 5,10-Methylenetetrahydrofolate + NADPH  (cytoplasm)

Genes: ERR2221126.contigs.RAST.CDS.646, ERR2221126.contigs.RAST.CDS.1041, ERR2221126.contigs.RAST.CDS.804, ERR2221126.contigs.RAST.CDS.2029, ERR2221126.contigs.RAST.CDS.402, ERR2221126.contigs.RAST.CDS.606, ERR2221126.contigs.RAST.CDS.2135